Nucleocytoplasmic transport - Poecilia formosa (Amazon molly)
KEGG pathway pfor03013
Organism: Poecilia formosa (Amazon molly) (Eukaryotes > Animals > Fishes > other Teleostei)
Projected from a reference pathway through KEGG orthologs, so not all of it need apply to this organism.
Class: Genetic Information Processing > Translation

Genes:
eef1a1a (103137384): elongation factor 1-alpha 1-like [K03231]
103143459: elongation factor 1-alpha [K03231]
103143460: elongation factor 1-alpha [K03231]
103148491: elongation factor 1-alpha 1 [K03231]
eef1a1l3 (103149781): elongation factor 1-alpha-like [K03231]
senp2 (103155172): sentrin-specific protease 2-like [K03345; EC 3.4.22.68]
nmd3 (103136334): 60S ribosomal export protein NMD3 [K07562]
ran (103147490): GTP-binding nuclear protein Ran isoform X2 [K07936]
tprb (103137288): nucleoprotein TPR-like [K09291]
tpra (103146991): nucleoprotein TPR isoform X1 [K09291]
103147375: SUMO-conjugating enzyme UBC9-like [K10577]
103147378: SUMO-conjugating enzyme UBC9-like [K10577]
ube2i (103155084): SUMO-conjugating enzyme UBC9 isoform X1 [K10577]
sumo2 (103141701): small ubiquitin-related modifier 2 [K12160]
103150116: small ubiquitin-related modifier 2-like [K12160]
sumo3b (103150595): small ubiquitin-related modifier 3 [K12160]
sumo1 (103154107): small ubiquitin-related modifier 1 [K12160]
sumo3a (103155113): small ubiquitin-related modifier 3 [K12160]
ranbp2 (103141491): E3 SUMO-protein ligase RanBP2 isoform X2 [K12172; EC 2.3.2.-]
103138403: LOW QUALITY PROTEIN: apoptotic chromatin condensation inducer in the nucleus-like [K12875]
acin1b (103145983): apoptotic chromatin condensation inducer in the nucleus-like [K12875]
rbm8a (103150792): RNA-binding protein 8A isoform X1 [K12876]
magoh (103139827): protein mago nashi homolog [K12877]
thoc1 (103135737): THO complex subunit 1 isoform X1 [K12878]
thoc2 (103133995): THO complex subunit 2 isoform X1 [K12879]
thoc3 (103136861): THO complex subunit 3 [K12880]
103133395: aly/REF export factor 2-like [K12881]
alyref (103153320): THO complex subunit 4 [K12881]
ncbp1 (103152184): nuclear cap-binding protein subunit 1 [K12882]
ncbp2 (103129483): nuclear cap-binding protein subunit 2 [K12883]
eif4a3 (103131949): eukaryotic initiation factor 4A-III [K13025; EC 5.6.2.7]
pnn (103154688): pinin [K13114]
snupn (103134523): snurportin-1 [K13151]
srrm1 (103153450): serine/arginine repetitive matrix protein 1-like isoform X1 [K13171]
srrm1 (103153504): serine/arginine repetitive matrix protein 1 isoform X1 [K13171]
thoc5 (103142924): THO complex subunit 5 homolog [K13174]
thoc6 (103153069): THO complex subunit 6 homolog [K13175]
thoc7 (103151494): THO complex subunit 7 homolog [K13176]
sec13 (103150140): protein SEC13 homolog [K14004]
nxf1a (103136877): nuclear RNA export factor 1 isoform X1 [K14284]
nxt2 (103139937): NTF2-related export protein 2 [K14285]
xpot (103129563): exportin-T [K14288]
xpo5 (103147730): exportin-5 [K14289]
xpo1a (103150752): exportin-1-like [K14290]
xpo1b (103154927): exportin-1 isoform X1 [K14290]
phax (103155613): phosphorylated adapter RNA export protein [K14291]
kpnb1 (103153081): importin subunit beta-1 [K14293]
pym1 (103139122): partner of Y14 and mago [K14294]
nup50 (103140187): nuclear pore complex protein Nup50 [K14295]
nup153 (103135122): nuclear pore complex protein Nup153 isoform X1 [K14296]
nup98 (103156602): nuclear pore complex protein Nup98-Nup96 [K14297]
rae1 (103145796): mRNA export factor isoform X1 [K14298]
seh1l (103136971): nucleoporin SEH1 isoform X2 [K14299]
nup133 (103153640): nuclear pore complex protein Nup133 isoform X1 [K14300]
nup107 (103154035): nuclear pore complex protein Nup107 isoform X1 [K14301]
nup37 (103140257): nucleoporin Nup37 isoform X1 [K14302]
nup160 (103152535): nuclear pore complex protein Nup160 isoform X1 [K14303]
nup85 (103141700): nuclear pore complex protein Nup85 [K14304]
nup43 (103154162): nucleoporin Nup43 [K14305]
nup62l (103134296): nuclear pore glycoprotein p62 [K14306]
nup58 (103135270): nucleoporin p58/p45 isoform X1 [K14307]
nup54 (103142712): nucleoporin p54 isoform X3 [K14308]
nup93 (103129272): nuclear pore complex protein Nup93 isoform X1 [K14309]
nup205 (103138872): nuclear pore complex protein Nup205 [K14310]
nup188 (103151459): nucleoporin NUP188 homolog [K14311]
nup155 (103149454): nuclear pore complex protein Nup155 [K14312]
nup35 (103151391): nucleoporin NUP53 isoform X1 [K14313]
nup210 (103145092): nuclear pore membrane glycoprotein 210 [K14314]
ndc1 (103146353): nucleoporin NDC1 isoform X1 [K14315]
pom121 (103129127): nuclear envelope pore membrane protein POM 121-like [K14316]
nup214 (103142767): nuclear pore complex protein Nup214 [K14317]
nup88 (103138221): nuclear pore complex protein Nup88 [K14318]
rangap1b (103143341): ran GTPase-activating protein 1-like [K14319]
rangap1a (103153423): ran GTPase-activating protein 1 isoform X1 [K14319]
103140062: aladin-like [K14320]
aaas (103144047): aladin isoform X2 [K14320]
nup42 (103145252): nucleoporin-like protein 2 [K14321]
casc3 (103146871): protein CASC3 isoform X2 [K14323]
sap18 (103130326): histone deacetylase complex subunit SAP18 [K14324]
rnps1 (103140990): RNA-binding protein with serine-rich domain 1 [K14325]
setx (103131441): probable helicase senataxin isoform X1 [K14326; EC 5.6.2.5, 5.6.2.3]
upf1 (103143823): regulator of nonsense transcripts 1 isoform X1 [K14326; EC 5.6.2.5, 5.6.2.3]
upf2 (103154033): regulator of nonsense transcripts 2 isoform X1 [K14327]
103133037: regulator of nonsense transcripts 3B-like [K14328]
upf3a (103134755): regulator of nonsense transcripts 3A isoform X1 [K14328]
103150199: regulator of nonsense transcripts 3B-like [K14328]
kpna6 (103146045): importin subunit alpha-6/7 [K15042]
tnpo3 (103129967): transportin-3 [K15436]
cse1l (103150687): exportin-2 (importin alpha re-exporter) [K18423]
xpo7 (103152313): exportin-7 isoform X2 [K18460]
103150989: ATP-dependent RNA helicase DDX19B-like isoform X2 [K18655; EC 5.6.2.7]
ddx19b (103153884): ATP-dependent RNA helicase DDX19B [K18655; EC 5.6.2.7]
ddx19a (103156793): ATP-dependent RNA helicase DDX19B-like [K18655; EC 5.6.2.7]
gle1 (103134915): nucleoporin GLE1 [K18723]
tnpo2 (103145474): transportin-2 isoform X1 [K18727]
tnpo2b (103150544): transportin-2 [K18727]
tnpo1 (103135882): transportin-1 isoform X1 [K18752]
ipo8 (103130412): importin-8 isoform X3 [K18755]
ipo4 (103135294): importin-4 [K20221]
ipo5 (103151965): importin-5 [K20222]
ipo7 (103139461): importin-7 [K20223]
ipo9 (103135529): importin-9 [K20224]
kpna4 (103136338): importin subunit alpha-4/3 [K23583]
kpna3 (103140375): importin subunit alpha-4/3 [K23583]
kpna1 (103139697): importin subunit alpha-5 [K23940]
ahctf1 (103142839): protein ELYS [K25129]
ipo11 (103135451): importin-11 [K25201]
xpo4 (103156376): exportin-4 [K25203]
xpo6 (103145425): exportin-6 [K25204]
